Organism: Magnolia biondii
Source: MapMan bin assignment (PLAZA 5.0)

Genes assigned to this bin (3):
- MBI15_g07757_MAGBIO
- MBI04_g17085_MAGBIO
- MBI04_g47685_MAGBIO

MapMan bin: Cell wall organisation > lignin > monolignol biosynthesis > cinnamoyl-CoA reductase (CCR)
Identifier: 21.6.1.5
Parent bin: Cell wall organisation > lignin > monolignol biosynthesis
